Organism: Herbinix luporum SD1D, genome GCF_900070325.1 (Clostridia); 9 of 12 orthologous groups of one pathway present.

- MetL1, Aspartate kinase (COG0527; EC 2.7.2.4): SD1D_RS10855 (WP_058258926.1, 404 aa)
  L-aspartate + ATP = 4-phospho-L-aspartate + ADP
- Asd, Aspartate-semialdehyde dehydrogenase (COG0136; EC 1.2.1.11): SD1D_RS10505 (WP_058258877.1, 360 aa)
  L-aspartate 4-semialdehyde + phosphate + NADP(+) = 4-phospho-L-aspartate + NADPH + H(+)
- DapA, 4-hydroxy-tetrahydrodipicolinate synthase (COG0329; EC 4.3.3.7): SD1D_RS10005 (WP_058258782.1, 296 aa)
  L-aspartate 4-semialdehyde + pyruvate = (2S,4S)-4-hydroxy-2,3,4,5-tetrahydrodipicolinate + H2O + H(+)
- DapB, 4-hydroxy-tetrahydrodipicolinate reductase (COG0289; EC 1.17.1.8): SD1D_RS10000 (WP_058258781.1, 251 aa)
  (1) (S)-2,3,4,5-tetrahydrodipicolinate + NAD(+) + H2O = (2S,4S)-4-hydroxy-2,3,4,5-tetrahydrodipicolinate + NADH + H(+). (2) (S)-2,3,4,5-tetrahydrodipicolinate + NADP(+) + H2O = (2S,4S)-4-hydroxy-2,3,4,5-tetrahydrodipicolinate + NADPH + H(+)
- DapF, Diaminopimelate epimerase (COG0253; EC 5.1.1.7): SD1D_RS02805 (WP_058257514.1, 280 aa)
  (2S,6S)-2,6-diaminopimelate = meso-2,6-diaminopimelate
- LysA, Diaminopimelate decarboxylase (COG0019; EC 4.1.1.20): SD1D_RS06690 (WP_058258222.1, 391 aa), SD1D_RS10260 (WP_058258829.1, 420 aa)
  meso-2,6-diaminopimelate + H(+) = L-lysine + CO2
- ARO8, 2-aminoadipate aminotransferase (COG1167; EC 2.6.1.39): SD1D_RS06035 (WP_058258100.1, 468 aa)
  L-2-aminoadipate + 2-oxoglutarate = 2-oxoadipate + L-glutamate
- LysX, LysW-2-aminoadipate ligase (COG0189; EC 6.3.2.43): SD1D_RS04645 (WP_058257845.1, 289 aa), SD1D_RS04650 (WP_058257846.1, 306 aa)
  [amino-group carrier protein]-C-terminal-L-glutamate + L-2-aminoadipate + ATP = [amino-group carrier protein]-C-terminal-N-(1,4-dicarboxybutan-1-yl)-L-glutamine + ADP + phosphate + H(+)
- Saccharopine reductase, EC 1.5.1.10 (COG1748): SD1D_RS06685 (WP_058258221.1, 399 aa)
Not found in this genome: DapD (COG2171), AbgB (COG1473), Lys2b (COG3320)

Pathway or system: Lysine biosynthesis.
